Pathway: Sulfur metabolism - Streptomyces violascens
KEGG pathway svio00920
Organism: Streptomyces violascens (Prokaryotes > Bacteria > Actinomycetota > Streptomyces)
Genes are placed on KEGG's reference pathway by orthology. The organism may not use every step.
Class: Metabolism > Energy metabolism

Sulfur is an essential element for life and the metabolism of organic sulfur compounds plays an important role in the global sulfur cycle. Sulfur occurs in various oxidation states ranging from +6 in sulfate to -2 in sulfide (H2S). Sulfate reduction can occur in both an energy consuming assimilatory pathway and an energy producing dissimilatory pathway. The assimilatory pathway, which is found in a wide range of organisms, produces reduced sulfur compounds for the biosynthesis of S-containing amino acids and does not lead to direct excretion of sulfide. In the dissimilatory pathway, which is restricted to obligatory anaerobic bacterial and archaeal lineages, sulfate (or sulfur) is the terminal electron acceptor of the respiratory chain producing large quantities of inorganic sulfide. Both pathways start from the activation of sulfate by reaction with ATP to form adenylyl sulfate (APS). In the assimilatory pathway APS is converted to 3'-phosphoadenylyl sulfate (PAPS) and then reduced to sulfite, and sulfite is further reduced to sulfide by the assimilatory sulfite reductase. In the dissimilatory pathway APS is directly reduced to sulfite, and sulfite is further reduced to sulfide by the dissimilatory sulfite reductase. The capacity for oxidation of sulfur is quite widespread among bacteria and archaea, comprising phototrophs and chemolithoautotrophs. The SOX (sulfur-oxidation) system is a well-known sulfur oxidation pathway and is found in both photosynthetic and non-photosynthetic sulfur-oxidizing bacteria. Green sulfur bacteria and purple sulfur bacteria carry out anoxygenic photosynthesis with reduced sulfur compounds such as sulfide and elemental sulfur, as well as thiosulfate (in some species with the SOX system), as the electron donor for photoautotrophic growth. In some chemolithoautotrophic sulfur oxidizers (such as Thiobacillus denitrificans), it has been suggested that dissimilatory sulfur reduction enzymes operate in the reverse direction, forming a sulfur oxidation pathway from sulfite to APS and then to sulfate.

Assimilatory sulfate reduction, sulfate => H2S (module M00176, complete in this genome)
1) Sulfate <=> Adenylyl sulfate. ATP + Sulfate <=> Diphosphate + Adenylyl sulfate (R00529, EC 2.7.7.4). Catalysed by sulfate adenylyltransferase subunit 1: HWN34_04275; sulfate adenylyltransferase subunit 2: cysD (HWN34_04270).
2) Adenylyl sulfate => 3'-Phosphoadenylyl sulfate. ATP + Adenylyl sulfate <=> ADP + 3'-Phosphoadenylyl sulfate (R00509, EC 2.7.1.25). Catalysed by adenylylsulfate kinase: cysC (HWN34_04265).
3) 3'-Phosphoadenylyl sulfate => Sulfite. Thioredoxin + 3'-Phosphoadenylyl sulfate <=> Thioredoxin disulfide + Sulfite + Adenosine 3',5'-bisphosphate (R02021, EC 1.8.4.8). Catalysed by phosphoadenosine phosphosulfate reductase: HWN34_04260.
4) Sulfite <=> Hydrogen sulfide. Hydrogen sulfide + 6 Oxidized ferredoxin + 3 H2O <=> Sulfite + 6 Reduced ferredoxin + 6 H+ (R00859, EC 1.8.7.1). Catalysed by sulfite reductase (ferredoxin): HWN34_04250.

Further reactions
O-Succinyl-L-homoserine + Hydrogen sulfide => Succinate + L-Homocysteine. O-Succinyl-L-homoserine + Hydrogen sulfide <=> L-Homocysteine + Succinate (R01288, EC 2.5.1.48). Catalysed by cystathionine gamma-synthase: HWN34_20400.
Thiosulfate => Sulfite. Thiosulfate + Cyanide ion <=> Sulfite + Thiocyanate (R01931, EC 2.8.1.1). Catalysed by thiosulfate/3-mercaptopyruvate sulfurtransferase: HWN34_05775, HWN34_17015.
L-Homoserine => O-Succinyl-L-homoserine. Succinyl-CoA + L-Homoserine <=> CoA + O-Succinyl-L-homoserine (R01777, EC 2.3.1.46). Catalysed by homoserine O-acetyltransferase/O-succinyltransferase: HWN34_05005.
Taurine => Sulfite. Taurine + 2-Oxoglutarate + Oxygen <=> Sulfite + Aminoacetaldehyde + Succinate + CO2 (R05320, EC 1.14.11.17). Catalysed by taurine dioxygenase: HWN34_28170.
Alkanesulfonate => Sulfite. Alkanesulfonate + Reduced FMN + Oxygen <=> Aldehyde + FMN + Sulfite + H2O (R07210, EC 1.14.14.5). Catalysed by FMN reductase: ssuE (HWN34_00965), HWN34_18085, ssuE (HWN34_29310); alkanesulfonate monooxygenase: HWN34_00955, HWN34_01800.
Methanesulfonic acid => Sulfite. Methanesulfonic acid + Reduced FMN + Oxygen <=> FMN + Sulfite + H2O + Formaldehyde (R10206, EC 1.14.14.34, 1.14.14.5). Catalysed by FMN reductase: ssuE, HWN34_18085; alkanesulfonate monooxygenase: HWN34_00955, HWN34_01800.

Other genes on the map
HWN34_02155: ABC transporter substrate-binding protein [K15551]
HWN34_02160: ABC transporter permease [K15552]
HWN34_02150: ABC transporter ATP-binding protein [K10831; EC 7.6.2.7]
HWN34_01795: ABC transporter substrate-binding protein [K15553]
HWN34_04285: ABC transporter substrate-binding protein [K15553]
HWN34_01785: ABC transporter permease [K15554]
HWN34_04295: ABC transporter permease [K15554]
HWN34_01790: ABC transporter ATP-binding protein [K15555; EC 7.6.2.14]
HWN34_04290: ABC transporter ATP-binding protein [K15555; EC 7.6.2.14]

Compounds on the reference map, across all species
Acetate; Succinate; 3'-Phosphoadenylyl sulfate; Adenosine 3',5'-bisphosphate; Sulfate; L-Serine; Acetaldehyde; Sulfur; Sulfite; L-Cysteine; L-Homocysteine; Adenylyl sulfate; Taurine; L-Homoserine; Hydrogen sulfide; Thiosulfate; Methanethiol; Dimethyl sulfide; O-Acetyl-L-serine; O-Succinyl-L-homoserine; Trithionate; Tetrathionate; 2-(Methylthio)ethanesulfonate; S,S-Dimethyl-beta-propiothetin; 3-(Methylthio)propanoate; Dimethyl sulfone; Dimethyl sulfoxide; Methanesulfonic acid; Alkanesulfonate; S-Sulfanylglutathione; Polysulfide; 3-(Methylthio)propanoyl-CoA; 3-(Methylthio)acryloyl-CoA; Protein-trisulfide

Modules complete in this genome
Assimilatory sulfate reduction, sulfate => H2S (M00176)

Related pathways
Glycine, serine and threonine metabolism; Cysteine and methionine metabolism; Methane metabolism; Other carbon fixation pathways
